One subsystem of EMBL GEMs Insolitispirillum peregrinum DSM 11589, a genome-scale metabolic model of Insolitispirillum peregrinum DSM 11589: 3 reactions and 2 genes.
The model file names no subsystems; reactions are grouped by the subsystem or pathway that their identifiers have in BiGG, VMH, KEGG or MetaCyc, so a group may be only a fragment of its pathway.

1. Decaprenyl synthase, EC 2.5.1.91
   Farnesyl diphosphate + 7 Isopentenyl diphosphate -> 7 Diphosphate + All trans Decaprenyl diphosphate  (cytosol)
   Genes: WP_084194770.1

2. Undecaprenyl-diphosphate synthase
   Isopentenyl diphosphate + All trans Decaprenyl diphosphate -> Diphosphate + Undecaprenyl diphosphate  (cytosol)
   Genes: WP_084194770.1

3. 2C-methyl-D-erythritol 2,4 cyclodiphosphate dehydratase
   2-C-methyl-D-erythritol 2,4-cyclodiphosphate + H+ -> 1-hydroxy-2-methyl-2-(E)-butenyl 4-diphosphate + H2O  (cytosol)
   Genes: WP_076400532.1

Genes: WP_084194770.1, WP_076400532.1

Subsystem: Polyprenyl Metabolism